CTP biosynthesis via salvage pathway in Anaeromicropila herbilytica

Class: Pyrimidine metabolism. Proteins placed by automatic annotation (unreviewed entries).

Sub-pathway: CTP from cytidine
Step 1 of 3: uridine/cytidine kinase (EC 2.7.1.48). Genes: udk (bsdtb5_16270, A0A7R7EKW5)
  cytidine + ATP = CMP + ADP + H(+) [RHEA:24674]
  uridine + ATP = UMP + ADP + H(+) [RHEA:16825]
